Pathway: Biofilm formation - Escherichia coli - Escherichia coli BL21(DE3)
KEGG pathway ebe02026
Organism: Escherichia coli BL21(DE3) (Prokaryotes > Bacteria > Enterobacteria > Escherichia)
Projected from a reference pathway through KEGG orthologs, so not all of it need apply to this organism.
Class: Cellular Processes > Cellular community - prokaryotes

Interactions and regulation (reference wiring, genes placed by orthology)
- crr activates cyaA.
- cyaA is linked to crp via 3',5'-Cyclic AMP.
- crp induces expression of flhD and flhC.
- crp indirectly inhibits luxS.
- luxS is linked to R-THMF (relation type not given).
- dksA indirectly inhibits the complex of flhD + flhC.
- The complex of flhD + flhC induces expression of flgM.
- Guanosine 3'-diphosphate 5'-triphosphate/Guanosine 3',5'-bis(diphosphate) indirectly inhibits the complex of flhD + flhC.
- yhjH is linked to ycgR and gmr via 3',5'-Cyclic diGMP.
- gmr inhibits ydaM and mlrA.
- ydaM activates mlrA.
- mlrA induces expression of csgD.
- csgD induces expression of csgB, csgA, csgC, yoaD and adrA.
- adrA is linked to bcsA via 3',5'-Cyclic diGMP.
- yoaD is linked to bcsA via 3',5'-Cyclic diGMP.
- Guanosine 3'-diphosphate 5'-triphosphate/Guanosine 3',5'-bis(diphosphate) activates rpoS.
- rpoS induces expression of yegE, gmr, ydaM, mlrA, csgD, yoaD and adrA.
- rpoS indirectly inhibits the complex of flhD + flhC.
- yegE is linked to ycgR and gmr via 3',5'-Cyclic diGMP.
- csrA represses expression of glgC, glgA, malP/glgP, pgaA, pgaB, pgaC and pgaD.
- csrA induces expression of flhD and flhC.
- arcB activates arcA by phosphorylation.
- Glycine is linked to gcvA (relation type not given).
- gcvA inhibits gcvR.
- envZ activates ompR by phosphorylation.
- 3',5'-Cyclic AMP is linked to crp (relation type not given).
- ydaM indirectly activates csgD.

Genes
- crr (B21_02278): crr, subunit of enzyme II [glc], trehalose PTS permease, EIIBCMalX and N-acetylmuramic acid PTS permease [K02777; EC 2.7.1.-]
- cyaA (B21_03630): adenylate cyclase [K05851; EC 4.6.1.1]
- crp (B21_03160): CRP transcriptional dual regulator [K10914]
- flhD (B21_01852): flhD, subunit of FlhDC transcriptional dual regulator [K02403]
- flhC (B21_01851): flhC, subunit of FlhDC transcriptional dual regulator [K02402]
- flgM (B21_01075): anti-sigma factor for FliA (sigma 28) [K02398]
- dksA (B21_00143): RNA polymerase-binding transcription factor [K06204]
- rpoS (B21_02556): RNA polymerase, sigma S (sigma 38) factor, subunit of RNA polymerase sigma 38 [K03087]
- yegE (B21_01962): predicted diguanylate cyclase [K21084; EC 2.7.7.65]
- yhjH (B21_03326): c-di-GMP phosphodiesterase [K21086; EC 3.1.4.52]
- ycgR (B21_01179): molecular brake that regulates flagellar motility in response to c-di-GMP [K21087]
- ydaM (B21_01328): diguanylate cyclase, transcriptional modulator [K21088; EC 2.7.7.65]
- gmr (B21_01273): modulator of RNase II stability [K14051; EC 3.1.4.52]
- mlrA (B21_02014): similarity to MerR-family regulators [K21089]
- csgD (B21_01044): CsgD transcriptional dual regulator [K04333]
- csgB (B21_01045): curlin, minor subunit precursor [K04335]
- csgA (B21_01046): curlin, major subunit [K04334]
- csgC (B21_01047): putative curli production protein [K04336]
- adrA (B21_00336): predicted diguanylate cyclase [K18968; EC 2.7.7.65]
- yoaD (B21_01773): predicted phosphodiesterase [K21090; EC 3.1.4.52]
- bcsA (B21_03334): cellulose synthase, catalytic subunit [K00694; EC 2.4.1.12]
- luxS (B21_02507): S-ribosylhomocysteine lyase [K07173; EC 4.4.1.21]
- gfcE (B21_00993): predicted exopolysaccharide export protein [K01991]
- wza (B21_01957): lipoprotein required for capsular polysaccharide translocation through the outer membrane, subunit of capsular polysaccharide export apparatus [K01991]
- barA (B21_02593): BarA sensory histidine kinase [K07678; EC 2.7.13.3]
- csrA (B21_02511): carbon storage regulator; pleiotropic regulatory protein for carbon source metabolism, subunit of CsrA complex with CsrB RNA [K03563]
- glgC (B21_03235): glucose-1-phosphate adenylyltransferase [K00975; EC 2.7.7.27]
- glgA (B21_03234): glycogen synthase [K00703; EC 2.4.1.21]
- malP (B21_03221): maltodextrin phosphorylase monomer, subunit of maltodextrin phosphorylase [K00688; EC 2.4.1.1]
- glgP (B21_03233): glycogen phosphorylase [K00688; EC 2.4.1.1]
- pgaA (B21_01033): partially N-deacetylated poly-beta-1,6-N-acetyl-D-glucosamine outer membrane porin [K11935]
- pgaB (B21_01032): poly-beta-1,6-N-acetyl-D-glucosamine N-deacetylase [K11931; EC 3.5.1.-]
- pgaC (B21_01031): UDP-N-acetyl-D-glucosamine beta-1,6-N-acetyl-D-glucosaminyl transferase [K11936; EC 2.4.1.-]
- pgaD (B21_01030): inner membrane protein involved in biofilm formation [K11937]
- oxyR (B21_03795): OxyR transcriptional dual regulator [K04761]
- arcB (B21_03026): ArcB sensory histidine kinase [K07648; EC 2.7.13.3]
- arcA (B21_04242): ArcA transcriptional dual regulator [K07773]
- rcsC (B21_02104): RcsC sensory histidine kinase [K07677; EC 2.7.13.3]
- gcvA (B21_02620): GcvA transcriptional dual regulator [K03566]
- gcvR (B21_02333): GcvR predicted transcriptional regulator [K03567]
- envZ (B21_03208): EnvZ sensory histidine kinase [K07638; EC 2.7.13.3]
- ompR (B21_03209): ompR [K07659]
